Thiamine diphosphate biosynthesis in Desulfurococcus amylolyticus DSM 16532

Class: Cofactor biosynthesis. Proteins placed by automatic annotation (unreviewed entries).

Sub-pathway: thiamine diphosphate from thiamine phosphate
Step 1 of 1: thiamine-phosphate kinase (EC 2.7.4.16). Genes: thiL (Desfe_0567, I3XR94)
  thiamine phosphate + ATP = thiamine diphosphate + ADP [RHEA:15913]

Not placed at a step:
Member: tRNA uracil 4-sulfurtransferase (EC 2.8.1.4). Genes: thiI (Desfe_0818, I3XRY5)
  [ThiI sulfur-carrier protein]-S-sulfanyl-L-cysteine + a uridine in tRNA + 2 reduced [2Fe-2S]-[ferredoxin] + ATP + H(+) = [ThiI sulfur-carrier protein]-L-cysteine + a 4-thiouridine in tRNA + 2 oxidized [2Fe-2S]-[ferredoxin] + AMP + diphosphate [RHEA:24176]
  [ThiS sulfur-carrier protein]-C-terminal Gly-Gly-AMP + S-sulfanyl-L-cysteinyl-[cysteine desulfurase] + AH2 = [ThiS sulfur-carrier protein]-C-terminal-Gly-aminoethanethioate + L-cysteinyl-[cysteine desulfurase] + A + AMP + 2 H(+) [RHEA:43340]
Member: sulfide-dependent adenosine diphosphate thiazole synthase (EC 2.4.2.59). Genes: thi4 (Desfe_0795, I3XRW4)
  hydrogen sulfide + glycine + NAD(+) = ADP-5-ethyl-4-methylthiazole-2-carboxylate + nicotinamide + 3 H2O + H(+) [RHEA:55704]
